Selenocysteinyl-tRNA(Sec) biosynthesis in Rosistilla carotiformis

Class: Aminoacyl-tRNA biosynthesis. Proteins placed by automatic annotation (unreviewed entries).

Sub-pathway: L-seryl-tRNA(Sec) from L-serine and tRNA(Sec)
Step 1 of 1: serine--tRNA ligase (EC 6.1.1.11). Genes: serS (Poly24_10970, A0A518JPC9)
  tRNA(Ser) + L-serine + ATP = L-seryl-tRNA(Ser) + AMP + diphosphate + H(+) [RHEA:12292]
  tRNA(Sec) + L-serine + ATP = L-seryl-tRNA(Sec) + AMP + diphosphate + H(+) [RHEA:42580]
